1,6-anhydro-N-acetylmuramate degradation in Rodentibacter trehalosifermentans

Class: Amino-sugar metabolism. Proteins placed by automatic annotation (unreviewed entries).

Member: anhydro-N-acetylmuramic acid kinase (EC 2.7.1.170). Genes: anmK (BKK52_01945, A0A1V3J563)
  1,6-anhydro-N-acetyl-beta-muramate + ATP + H2O = N-acetyl-D-muramate 6-phosphate + ADP + H(+) [RHEA:24952]
Member: N-acetylmuramic acid 6-phosphate etherase (EC 4.2.1.126). Genes: murQ (BKK52_01940, A0A1V3J4T2)
  N-acetyl-D-muramate 6-phosphate + H2O = N-acetyl-D-glucosamine 6-phosphate + (R)-lactate [RHEA:26410]
